Organism: Sphingobacterium allocomposti. Proteins placed by automatic annotation (unreviewed entries).

Sub-pathway: isopentenyl diphosphate from 1-deoxy-D-xylulose 5-phosphate
Step 1 of 6: 1-deoxy-D-xylulose-5-phosphate reductoisomerase (EC 1.1.1.267). Genes: dxr (BC792_11433, A0A5S5DEV3)
  2-C-methyl-D-erythritol 4-phosphate + NADP(+) = 1-deoxy-D-xylulose 5-phosphate + NADPH + H(+) [RHEA:13717]
Step 2 of 6: 2-C-methyl-D-erythritol 4-phosphate cytidylyltransferase (EC 2.7.7.60). Genes: ispD (BC792_103147, A0A5S5DMX8)
  2-C-methyl-D-erythritol 4-phosphate + CTP + H(+) = 4-CDP-2-C-methyl-D-erythritol + diphosphate [RHEA:13429]
Step 3 of 6: 4-(cytidine 5'-diphospho)-2-C-methyl-D-erythritol kinase (EC 2.7.1.148). Genes: ispE (BC792_105157, A0A5S5DLZ1)
  4-CDP-2-C-methyl-D-erythritol + ATP = 4-CDP-2-C-methyl-D-erythritol 2-phosphate + ADP + H(+) [RHEA:18437]
Step 4 of 6: 2-C-methyl-D-erythritol 2,4-cyclodiphosphate synthase (EC 4.6.1.12). Genes: ispF (BC792_11526, A0A5S5DA46)
  4-CDP-2-C-methyl-D-erythritol 2-phosphate = 2-C-methyl-D-erythritol 2,4-cyclic diphosphate + CMP [RHEA:23864]
Step 5 of 6: (E)-4-hydroxy-3-methylbut-2-enyl-diphosphate synthase (flavodoxin) (EC 1.17.7.3); (E)-4-hydroxy-3-methylbut-2-enyl-diphosphate synthase (ferredoxin) (EC 1.17.7.1). Genes: ispG (BC792_13118, A0A5S5CWU5)
  (2E)-4-hydroxy-3-methylbut-2-enyl diphosphate + oxidized [flavodoxin] + H2O + 2 H(+) = 2-C-methyl-D-erythritol 2,4-cyclic diphosphate + reduced [flavodoxin] [RHEA:43604]
  (2E)-4-hydroxy-3-methylbut-2-enyl diphosphate + 2 oxidized [2Fe-2S]-[ferredoxin] + H2O = 2-C-methyl-D-erythritol 2,4-cyclic diphosphate + 2 reduced [2Fe-2S]-[ferredoxin] + H(+) [RHEA:26119]
Step 6 of 6: 4-hydroxy-3-methylbut-2-enyl diphosphate reductase (EC 1.17.7.4). Genes: ispH (BC792_1019, A0A5S5DRG9)
  dimethylallyl diphosphate + 2 oxidized [2Fe-2S]-[ferredoxin] + H2O = (2E)-4-hydroxy-3-methylbut-2-enyl diphosphate + 2 reduced [2Fe-2S]-[ferredoxin] + 2 H(+) [RHEA:24825]
  isopentenyl diphosphate + 2 oxidized [2Fe-2S]-[ferredoxin] + H2O = (2E)-4-hydroxy-3-methylbut-2-enyl diphosphate + 2 reduced [2Fe-2S]-[ferredoxin] + 2 H(+) [RHEA:24488]

Pathway: isopentenyl diphosphate biosynthesis via DXP pathway (isoprenoid biosynthesis) in Sphingobacterium allocomposti.
